Organism: Citrifermentans bremense. Proteins placed by automatic annotation (unreviewed entries).

Sub-pathway: L-seryl-tRNA(Sec) from L-serine and tRNA(Sec)
Step 1 of 1: serine--tRNA ligase (EC 6.1.1.11). Genes: serS (GEOBRER4_n0108, A0A6S6M180)
  tRNA(Ser) + L-serine + ATP = L-seryl-tRNA(Ser) + AMP + diphosphate + H(+) [RHEA:12292]
  tRNA(Sec) + L-serine + ATP = L-seryl-tRNA(Sec) + AMP + diphosphate + H(+) [RHEA:42580]

Sub-pathway: selenocysteinyl-tRNA(Sec) from L-seryl-tRNA(Sec) (bacterial route)
Step 1 of 1: L-seryl-tRNA(Sec) selenium transferase (EC 2.9.1.1). Genes: selA (GEOBRER4_n3833, A0A6S6M3G3)
  L-seryl-tRNA(Sec) + selenophosphate + H(+) = L-selenocysteinyl-tRNA(Sec) + phosphate [RHEA:22728]

Pathway: selenocysteinyl-tRNA(Sec) biosynthesis (aminoacyl-trna biosynthesis) in Citrifermentans bremense.
